Glycerophospholipid metabolism in Jutongia hominis
Subsystem of 2763664.3 (emmamglass/ProbioticsAndWomensHealth), a genome-scale metabolic model of Jutongia hominis. It holds 13 reactions and 13 genes.
The model file names no subsystems; reactions are grouped by the subsystem or pathway that their identifiers have in BiGG, VMH, KEGG or MetaCyc, so a group may be only a fragment of its pathway.
Gene identifiers with a prefix, such as rup:DTQ70_21015, appear to be sequence matches in KEGG and can belong to other species.

- Glycerophosphoethanolamine + H2O → Glycerol-3-phosphate + Aminoethanol + H+ in the cytosol. Glycerophosphodiester phosphodiesterase (Glycerophosphoethanolamine) (EC 3.1.4.2, 3.1.4.46), encoded by rup:DTQ70_21015 or acac:EYQ97_03840 or arf:AR1Y2_2897.
- NAD + Glycerol-3-phosphate ⇌ NADH + H+ + Glycerone-phosphate in the cytosol. 1.1.1.8-RXN (EC 1.1.1.94), encoded by anr:Ana3638_16750.
- NADP + Glycerol-3-phosphate ⇌ NADPH + H+ + Glycerone-phosphate in the cytosol. Glycerol-3-Phosphate Dehydrogenase (Nad(P)+)-(Nadp) (EC 1.1.1.94), encoded by anr:Ana3638_16750.
- CTP + Glycerol-3-phosphate ⇌ CDPglycerol + PPi in the cytosol. CTP:sn-glycerol-3-phosphate cytidylyltransferase (EC 2.7.7.39), encoded by cia:BEN51_02725.
- Glycerol-3-phosphate + CDP-diacylglycerol ⇌ CMP + H+ + Phosphatidylglycerophosphate in the cytosol. CDPdiacylglycerol:sn-glycerol-3-phosphate 3-phosphatidyltransferase (EC 2.7.8.5), encoded by anr:Ana3638_16530.
- Phosphatidylglycerophosphate + H2O ⇌ Phosphatidylglycerol + Phosphate in the cytosol. Phosphatidylglycerophosphate phosphohydrolase (EC 3.1.3.27), encoded by spya:A20_1608c.
- 2 Phosphatidylglycerol ⇌ Glycerol + Cardiolipin in the cytosol. cardiolipin synthase (EC 2.7.8.-), encoded by anr:Ana3638_18280 or cpy:Cphy_1331.
- H2O + Phosphatidylethanolamine ⇌ 1,2-diacyl-sn-glycerol 3-phosphate + H+ + Aminoethanol in the cytosol. Phosphatidylethanolamine phosphatidohydrolase (EC 3.1.4.4), encoded by fsi:Flexsi_0525.
- Lecithin + H2O ⇌ H+ + Choline + 1,2-diacyl-sn-glycerol 3-phosphate in the cytosol. Phosphatidylcholine phosphatidohydrolase (EC 3.1.4.4), encoded by fsi:Flexsi_0525.
- CTP + 1,2-diacyl-sn-glycerol 3-phosphate ⇌ CDP-diacylglycerol + PPi in the cytosol. CTP:phosphatidate cytidyltransferase (EC 2.7.7.41), encoded by hsd:SD1D_0884.
- Glycerophosphocholine + H2O → Choline + H+ + Glycerol-3-phosphate in the cytosol. Sn-Glycero-3-Phosphocholine Glycerophosphohydrolase (EC 3.1.4.2, 3.1.4.46), encoded by rup:DTQ70_21015 or acac:EYQ97_03840 or arf:AR1Y2_2897.
- CTP + Phosphocholine ⇌ CDPcholine + PPi in the cytosol. Cholinephosphate Cytidylyltransferase (EC 2.7.7.15), encoded by msi:Msm_1514.
- ps_BS + H+ ⇌ Phosphatidylethanolamine + CO2 in the cytosol. Phsophatidyl-L-serine carboxy-lyase (EC 4.1.1.65), encoded by lbj:LBJ_1632.

Genes: rup:DTQ70_21015, acac:EYQ97_03840, arf:AR1Y2_2897, msi:Msm_1514, spya:A20_1608c, lbj:LBJ_1632, fsi:Flexsi_0525, anr:Ana3638_18280, cpy:Cphy_1331, hsd:SD1D_0884, anr:Ana3638_16750, cia:BEN51_02725, anr:Ana3638_16530